A KEGG organism pathway
Organism: Paenarthrobacter aurescens (Prokaryotes > Bacteria > Actinomycetota > Paenarthrobacter)
Derived from the reference map by orthology, which does not show that the pathway is active here.

[Reactions]
- OPC8-CoA => trans-2-Enoyl-OPC8-CoA. OPC8-CoA + FAD <=> trans-2-Enoyl-OPC8-CoA + FADH2 (R07888, EC 1.3.3.6). Catalysed by acyl-CoA oxidase: AAur_2138.
- 3-Oxo-OPC8-CoA => OPC6-CoA. OPC6-CoA + Acetyl-CoA <=> CoA + 3-Oxo-OPC8-CoA (R07891, EC 2.3.1.16). Catalysed by acetyl-CoA acyltransferase: AAur_1796.
- OPC6-CoA => trans-2-Enoyl-OPC6-CoA. OPC6-CoA + FAD <=> trans-2-Enoyl-OPC6-CoA + FADH2 (R07892, EC 1.3.3.6). Catalysed by acyl-CoA oxidase: AAur_2138.
- 3-Oxo-OPC6-CoA => OPC4-CoA. OPC4-CoA + Acetyl-CoA <=> CoA + 3-Oxo-OPC6-CoA (R07895, EC 2.3.1.16). Catalysed by acetyl-CoA acyltransferase: AAur_1796.
- OPC4-CoA => trans-2-Enoyl-OPC4-CoA. OPC4-CoA + FAD <=> trans-2-Enoyl-OPC4-CoA + FADH2 (R07896, EC 1.3.3.6). Catalysed by acyl-CoA oxidase: AAur_2138.
- 3-Oxo-OPC4-CoA => (+)-7-Isojasmonic acid CoA. (+)-7-Isojasmonic acid CoA + Acetyl-CoA <=> CoA + 3-Oxo-OPC4-CoA (R07899, EC 2.3.1.16). Catalysed by acetyl-CoA acyltransferase: AAur_1796.

Name of this pathway: alpha-Linolenic acid metabolism - Paenarthrobacter aurescens
KEGG pathway aau00592
Class: Metabolism > Lipid metabolism
